One subsystem of EMBL GEMs Salinivibrio proteolyticus DSM 19052, a genome-scale metabolic model of Salinivibrio proteolyticus DSM 19052: 5 reactions and 2 genes.
The model file names no subsystems; reactions are grouped by the subsystem or pathway that their identifiers have in BiGG, VMH, KEGG or MetaCyc, so a group may be only a fragment of its pathway.

- ATP + Deamino-NAD+ + L-Glutamine + H2O → AMP + L-Glutamate + H+ + Nicotinamide adenine dinucleotide + Diphosphate in the cytosol. Nicotinate-mononucleotide adenylyltransferase (EC 6.3.5.1), encoded by WP_077675270.1.
- H2O + NMN → Phosphate + N Ribosylnicotinamide C11H15N2O5 in the cytosol. Nicotinamide ribonucleotide phosphohydrolase (EC 3.1.3.5), encoded by WP_077675332.1.
- Phosphate + N Ribosylnicotinamide C11H15N2O5 ⇌ H+ + Nicotinamide + Alpha-D-Ribose 1-phosphate in the cytosol. Purine nucleoside phosphorylase (EC 2.4.2.1), no gene assigned.
- H+ + Nicotinate + Alpha-D-Ribose 1-phosphate → Phosphate + Nicotinate D-ribonucleoside in the cytosol. Nucleotide phosphatase (EC 2.4.2.1), no gene assigned.
- ATP + Nicotinate D-ribonucleoside → ADP + H+ + Nicotinate D-ribonucleotide in the cytosol. Nicotinate D-ribonucleotide synthase (ATP) (EC 2.7.1.173), encoded by WP_077675332.1.

Genes: WP_077675270.1, WP_077675332.1

Subsystem: NAD Metabolism